L-proline biosynthesis in Ruegeria marisrubri

Class: Amino-acid biosynthesis. Proteins placed by automatic annotation (unreviewed entries).

Sub-pathway: L-glutamate 5-semialdehyde from L-glutamate
Step 1 of 2: glutamate 5-kinase (EC 2.7.2.11). Genes: proB (AVO45_03310, A0A101CZ14)
  L-glutamate + ATP = L-glutamyl 5-phosphate + ADP [RHEA:14877]
Step 2 of 2: glutamate-5-semialdehyde dehydrogenase (EC 1.2.1.41). Genes: proA (AVO45_03315, A0A101CZ09)
  L-glutamate 5-semialdehyde + phosphate + NADP(+) = L-glutamyl 5-phosphate + NADPH + H(+) [RHEA:19541]

Sub-pathway: L-proline from L-glutamate 5-semialdehyde
Step 1 of 1: pyrroline-5-carboxylate reductase (EC 1.5.1.2). Genes: proC (AVO45_14870, A0A0X3TC48)
  L-proline + NAD(+) = (S)-1-pyrroline-5-carboxylate + NADH + 2 H(+) [RHEA:14105]
  L-proline + NADP(+) = (S)-1-pyrroline-5-carboxylate + NADPH + 2 H(+) [RHEA:14109]
